Tyrosine metabolism - Limosilactobacillus gastricus
KEGG pathway lgas00350
Organism: Limosilactobacillus gastricus (Prokaryotes > Bacteria > Bacilli > Limosilactobacillus)
Derived from the reference map by orthology, which does not show that the pathway is active here.
Class: Metabolism > Amino acid metabolism

Reactions
- L-Tyrosine <=> 3-(4-Hydroxyphenyl)pyruvate. L-Tyrosine + 2-Oxoglutarate <=> 3-(4-Hydroxyphenyl)pyruvate + L-Glutamate (R00734, EC 2.6.1.9). Catalysed by histidinol-phosphate aminotransferase: hisC (LG045_03360).
- 2-Hydroxyhepta-2,4-dienedioate => 2,4-Dihydroxyhept-2-enedioate. 2-Hydroxyhepta-2,4-dienedioate + H2O <=> 2,4-Dihydroxyhept-2-enedioate (R06897, EC 4.2.1.-). Catalysed by 2-oxo-hept-3-ene-1,7-dioate hydratase: LG045_03635.
- Succinate semialdehyde => Succinate. Succinate semialdehyde + NAD+ + H2O <=> Succinate + NADH + H+ (R00713, EC 1.2.1.16). Catalysed by succinate-semialdehyde dehydrogenase / glutarate-semialdehyde dehydrogenase: LG045_02445.
- Succinate semialdehyde => Succinate. Succinate semialdehyde + NADP+ + H2O <=> Succinate + NADPH + H+ (R00714, EC 1.2.1.16, 1.2.1.79). Catalysed by succinate-semialdehyde dehydrogenase / glutarate-semialdehyde dehydrogenase: LG045_02445.
- 2-Oxohept-3-enedioate => 2,4-Dihydroxyhept-2-enedioate. 2-Oxohept-3-enedioate + H2O <=> 2,4-Dihydroxyhept-2-enedioate (R04132, EC 4.2.1.-). Catalysed by 2-oxo-hept-3-ene-1,7-dioate hydratase: LG045_03635.
- 3,4-Dihydroxyphenylethyleneglycol <=> 3,4-Dihydroxymandelaldehyde. 3,4-Dihydroxyphenylethyleneglycol + NAD+ <=> 3,4-Dihydroxymandelaldehyde + NADH + H+ (R04880, EC 1.1.1.1). Catalysed by alcohol dehydrogenase, propanol-preferring: adhP (LG045_01970), LG045_03875.
